A KEGG organism pathway
Organism: Vibrio alfacsensis (Prokaryotes > Bacteria > other Gammaproteobacteria > Vibrio)
The steps and any description are KEGG's general ones. This genome's genes are matched to them by orthology.

[Reactions]
gamma-L-Glutamyl-L-cysteine => Glutathione. ATP + gamma-L-Glutamyl-L-cysteine + Glycine <=> ADP + Orthophosphate + Glutathione (R00497, EC 6.3.2.3). Catalysed by glutathione synthase: D1115_02525, D1115_21240.
5-Oxoproline => L-Glutamate. ATP + 5-Oxoproline + 2 H2O <=> ADP + Orthophosphate + L-Glutamate (R00251, EC 3.5.2.9). Catalysed by 5-oxoprolinase (ATP-hydrolysing) subunit A: D1115_18805.
NADPH + Glutathione disulfide => NADP+ + Glutathione. 2 Glutathione + NADP+ <=> Glutathione disulfide + NADPH + H+ (R00115, EC 1.8.1.7). Catalysed by glutathione reductase (NADPH): D1115_14835.
Glutathione => Cys-Gly + L-Glutamate. Glutathione + H2O <=> Cys-Gly + L-Glutamate (R00494, EC 3.4.19.13). Catalysed by gamma-glutamyltranspeptidase / glutathione hydrolase: ggt (D1115_00290).
Cys-Gly => Glycine + L-Cysteine. Cys-Gly + H2O <=> L-Cysteine + Glycine (R00899, EC 3.4.11.1, 3.4.11.2, 3.4.11.23, 3.4.13.-). Catalysed by leucyl aminopeptidase: D1115_02225; aminopeptidase N: D1115_07120; dipeptidase D: D1115_11905; PepB aminopeptidase: pepB (D1115_12310).
Glutathione + L-Amino acid => (5-L-Glutamyl)-L-amino acid + Cys-Gly. Glutathione + L-Amino acid <=> Cys-Gly + (5-L-Glutamyl)-L-amino acid (R01262, EC 2.3.2.2). Catalysed by gamma-glutamyltranspeptidase / glutathione hydrolase: ggt.
RX + Glutathione => R-S-Glutathione. RX + Glutathione <=> Halide + R-S-Glutathione (R03522, EC 2.5.1.18). Catalysed by glutathione S-transferase: D1115_19365, D1115_19615, D1115_20885.
R-S-Glutathione => R-S-Cysteinylglycine + L-Glutamate. R-S-Glutathione + H2O <=> R-S-Cysteinylglycine + L-Glutamate (R03916, EC 2.3.2.2). Catalysed by gamma-glutamyltranspeptidase / glutathione hydrolase: ggt.
R-S-Cysteinylglycine => S-Substituted L-cysteine + Glycine. R-S-Cysteinylglycine + H2O <=> S-Substituted L-cysteine + Glycine (R04951, EC 3.4.11.1, 3.4.11.2, 3.4.11.23, 3.4.13.-). Catalysed by leucyl aminopeptidase: D1115_02225; aminopeptidase N: D1115_07120; dipeptidase D: D1115_11905; PepB aminopeptidase: pepB.
Glutathione => Glutathione disulfide. 2 Glutathione + ROOH <=> Glutathione disulfide + H2O + ROH (R12578, EC 1.11.1.27). Catalysed by glutathione-dependent peroxiredoxin: D1115_01625; glutaredoxin/glutathione-dependent peroxiredoxin: D1115_21130.
NADP+ => NADPH. Isocitrate + NADP+ <=> 2-Oxoglutarate + CO2 + NADPH + H+ (R00267, EC 1.1.1.42). Catalysed by isocitrate dehydrogenase: D1115_05100.
NADP+ => NADPH. 6-Phospho-D-gluconate + NADP+ <=> D-Ribulose 5-phosphate + CO2 + NADPH + H+ (R01528, EC 1.1.1.44). Catalysed by 6-phosphogluconate dehydrogenase: gnd (D1115_06790).
NADP+ => NADPH. beta-D-Glucose 6-phosphate + NADP+ <=> D-Glucono-1,5-lactone 6-phosphate + NADPH + H+ (R02736, EC 1.1.1.363, 1.1.1.49). Catalysed by glucose-6-phosphate 1-dehydrogenase: D1115_06780.
L-Ornithine => Putrescine. L-Ornithine <=> Putrescine + CO2 (R00670, EC 4.1.1.17). Catalysed by ornithine decarboxylase: speF (D1115_21950).

[Other genes on the map]
[EC:3.4.13.-]

[Compounds on the reference map, across all species]
NADPH; NADP+; Acetyl-CoA; L-Glutamate; Glycine; Glutathione; Ascorbate; L-Ornithine; L-Cysteine; Glutathione disulfide; Putrescine; L-Amino acid; Spermidine; gamma-L-Glutamyl-L-cysteine; Spermine; RX; Cys-Gly; Cadaverine; 5-Oxoproline; Trypanothione; R-S-Glutathione; Trypanothione disulfide; Bis-gamma-glutamylcystine; (5-L-Glutamyl)-L-amino acid; Dehydroascorbate; S-Substituted L-cysteine; S-Substituted N-acetyl-L-cysteine; R-S-Cysteinylglycine; Glutathionylspermidine; Glutathionylspermine; Bis(glutathionyl)spermine; Bis(glutathionyl)spermine disulfide; Aminopropylcadaverine; Glutathionylaminopropylcadaverine; Homotrypanothione; Homotrypanothione disulfide; Tryparedoxin; Tryparedoxin disulfide

This pathway is Glutathione metabolism - Vibrio alfacsensis.
KEGG pathway vaf00480
Class: Metabolism > Metabolism of other amino acids

[Related pathways]
Arginine biosynthesis; Alanine, aspartate and glutamate metabolism; Cysteine and methionine metabolism; Taurine and hypotaurine metabolism; Cyanoamino acid metabolism
